Organism: Caballeronia fortuita. Proteins placed by automatic annotation (unreviewed entries).

Member: L-rhamnose mutarotase (EC 5.1.3.32). Genes: rhaM (AWB77_05216, A0A158DE31)
  alpha-L-rhamnose = beta-L-rhamnose [RHEA:25584]

Pathway: L-rhamnose metabolism (carbohydrate metabolism) in Caballeronia fortuita.
